Cell cycle organisation > cytokinesis > cell-plate formation
Setaria italica, MapMan bin assignment (PLAZA 5.0)

Identifier: 13.4.2
Parent bin: Cell cycle organisation > cytokinesis
Child terms with annotated genes: Cell cycle organisation > cytokinesis > cell-plate formation > protein kinase (alpha-AURORA/AUR) (1); Cell cycle organisation > cytokinesis > cell-plate formation > alpha-AURORA kinase activator (TPXL2/3) (1); Cell cycle organisation > cytokinesis > cell-plate formation > SNARE cell-plate vesicle fusion complex (10); Cell cycle organisation > cytokinesis > cell-plate formation > cell-plate-SNARE assembly protein (SEC11/KEULE) (4); Cell cycle organisation > cytokinesis > cell-plate formation > cell plate maturation factor (AIR9) (1); Cell cycle organisation > cytokinesis > cell-plate formation > phragmoplastin (DRP1) (5); Cell cycle organisation > cytokinesis > cell-plate formation > phragmoplastin-interacting factor (PHIP1) (2)

Cell cycle organisation > cytokinesis > cell-plate formation > protein kinase (alpha-AURORA/AUR) (1):
Seita.5G135600

Cell cycle organisation > cytokinesis > cell-plate formation > alpha-AURORA kinase activator (TPXL2/3) (1):
Seita.4G020000

Cell cycle organisation > cytokinesis > cell-plate formation > SNARE cell-plate vesicle fusion complex (10):
- Seita.2G071400
- Seita.2G097000
- Seita.2G183900
- Seita.3G154600
- Seita.3G407800
- Seita.4G280200
- Seita.7G214300
- Seita.9G049300
- Seita.9G101200
- Seita.9G528300

Cell cycle organisation > cytokinesis > cell-plate formation > cell-plate-SNARE assembly protein (SEC11/KEULE) (4):
Seita.9G257200 Seita.4G024300 Seita.7G028800 Seita.1G150200

Cell cycle organisation > cytokinesis > cell-plate formation > cell plate maturation factor (AIR9) (1):
- Seita.2G031200

Cell cycle organisation > cytokinesis > cell-plate formation > phragmoplastin (DRP1) (5):
Seita.2G139700, Seita.3G152400, Seita.5G271900, Seita.9G118000, Seita.9G315700

Cell cycle organisation > cytokinesis > cell-plate formation > phragmoplastin-interacting factor (PHIP1) (2):
Seita.3G062600 Seita.9G560700
